Glycosylphosphatidylinositol-anchor biosynthesis in Aspergillus carbonarius ITEM 5010

Class: Glycolipid biosynthesis. Proteins placed by automatic annotation (unreviewed entries).

Other members. Genes: ASPCADRAFT_400686 (A0A1R3R8B7), ASPCADRAFT_178456 (A0A1R3R8N7), ASPCADRAFT_155646 (A0A1R3R8Z4), ASPCADRAFT_57783 (A0A1R3R9C4), ASPCADRAFT_211161 (A0A1R3RA20), ASPCADRAFT_56069 (A0A1R3RCE4), ASPCADRAFT_174329 (A0A1R3RDT9), ASPCADRAFT_19324 (A0A1R3RED5), ASPCADRAFT_398834 (A0A1R3RFG2), ASPCADRAFT_169610 (A0A1R3RL64), ASPCADRAFT_207912 (A0A1R3RLS0), ASPCADRAFT_207959 (A0A1R3RLW2), ASPCADRAFT_396776 (A0A1R3RNR4), ASPCADRAFT_205195 (A0A1R3RTY8), ASPCADRAFT_164241 (A0A1R3RU87), ASPCADRAFT_394923 (A0A1R3RUD8), ASPCADRAFT_44494 (A0A1R3RUE8), ASPCADRAFT_161424 (A0A1R3RZX1), ASPCADRAFT_481 (A0A1R3S1V6)
